Organism: Davidia involucrata
Source: MapMan bin assignment (PLAZA 5.0)

Genes assigned to this bin (3):
- Dinv16265
- Dinv30294
- Dinv34467

MapMan bin: Coenzyme metabolism > tetrahydrofolate metabolism > folyl-polyglutamate synthetase
Identifier: 7.5.6
Parent bin: Coenzyme metabolism > tetrahydrofolate metabolism
